Organism: Salicibibacter kimchii NKC1-1, genome GCF_003336365.1 (Bacilli); 11 of 16 orthologous groups of one pathway present.

- RpoA, DNA-directed RNA polymerase, alpha subunit/40 kD subunit (COG0202): DT065_RS12060 (WP_114373704.1, 314 aa)
- RpoB, DNA-directed RNA polymerase, beta subunit/140 kD subunit (COG0085): DT065_RS11890 (WP_114373618.1, 1180 aa)
- RpoC, DNA-directed RNA polymerase, beta' subunit/160 kD subunit (COG0086): DT065_RS11895 (WP_114376275.1, 1205 aa)
- RpoD, DNA-directed RNA polymerase, sigma subunit (sigma70/sigma32) (COG0568): DT065_RS00815 (WP_114370028.1, 371 aa)
- RpoE, DNA-directed RNA polymerase specialized sigma subunit, sigma24 family (COG1595): DT065_RS04075 (WP_114371120.1, 169 aa), DT065_RS04120 (WP_114371133.1, 172 aa), DT065_RS04205 (WP_160112401.1, 169 aa), DT065_RS11850 (WP_114373598.1, 218 aa), DT065_RS15895 (WP_114375058.1, 188 aa)
- RpoE, DNA-directed RNA polymerase, delta subunit (COG3343): DT065_RS10495 (WP_114373163.1, 158 aa)
- RpoEps, DNA-dependent RNA polymerase auxiliary subunit epsilon (COG5503): DT065_RS05495 (WP_114371573.1, 69 aa)
- RpoN, DNA-directed RNA polymerase specialized sigma subunit, sigma54 homolog (COG1508): DT065_RS09700 (WP_114372891.1, 443 aa)
- RpoZ, DNA-directed RNA polymerase, subunit K/omega (COG1758): DT065_RS05005 (WP_114371433.1, 66 aa)
- FliA, DNA-directed RNA polymerase specialized sigma subunit (COG1191): DT065_RS03165 (WP_114370816.1, 255 aa), DT065_RS03965 (WP_160112387.1, 151 aa), DT065_RS09355 (WP_114372770.1, 193 aa), DT065_RS15970 (WP_114376378.1, 262 aa)
- RPB9, DNA-directed RNA polymerase, subunit M/Transcription elongation factor TFIIS (COG1594): DT065_RS13370 (WP_160112556.1, 324 aa)
Not found in this genome: RpoF (COG1460), RPB5 (COG2012), RPB7 (COG1095), RPB11 (COG1761), RPC10 (COG1996)

Pathway or system: RNA polymerase.
